Organism: Schistosoma mansoni. Proteins placed by automatic annotation (unreviewed entries).

Member: protein xylosyltransferase (EC 2.4.2.26). Genes: A0A5K4FDK2
  L-seryl-[protein] + UDP-alpha-D-xylose = 3-O-(beta-D-xylosyl)-L-seryl-[protein] + UDP + H(+) [RHEA:50192]

Pathway: chondroitin sulfate biosynthesis (glycan metabolism) in Schistosoma mansoni.
